Acylcarnitine (7Z)-octadec-7-enoylcarnitine (SMP0124323, PW125779)

Organism: Homo sapiens
Category: Metabolic

Summary
(7Z)-octadec-7-enoylcarnitine is an acylcarnitine. The general role of acylcarnitines is to transport acyl-groups, organic acids and fatty acids, from the cytoplasm into the mitochondria so that they can be broken down to produce energy. As part of this process, (7Z)-octadec-7-enoic acid is first transported into the cell via the long-chain fatty acid transport protein 1 (FATP1). Once inside the cell it undergoes a reaction to form an acyl-CoA derivative called (7Z)-octadec-7-enoyl-CoA. This reaction is facilitated by the long-chain fatty-acid CoA ligase 1 protein, which adds a CoA moiety to appropriate acyl groups. Many acyl-CoA groups will then further react with other zwitterionic compounds such as carnitine (to form acylcarnitines) and amino acids (to form acyl amides). The carnitine needed to form acylcarnitines inside the cell is transported into the cell by the organic cation/carnitine transporter 2. In forming an acylcarnitine derivative, (7Z)-octadec-7-enoyl-CoA reacts with L-carnitine to form (7Z)-octadec-7-enoylcarnitine. This reaction is catalyzed by carnitine O-palmitoyltransferase. This enzyme resides in the mitochondrial outer membrane. While this reaction takes place, the (7Z)-octadec-7-enoylcarnitine is moved into the mitochondrial intermembrane space. Following the reaction, the newly synthesized acylcarnitine is transported into the mitochondrial matrix by a mitochondrial carnitine/acylcarnitine carrier protein found in the mitochondrial inner membrane. Once in the matrix, (7Z)-octadec-7-enoylcarnitine can react with the carnitine O-palmitoyltransferase 2 enzyme found in the mitochondrial inner membrane to once again form (7Z)-octadec-7-enoyl-CoA and L-carnitine. (7Z)-octadec-7-enoyl-CoA then enters into the mitochondrial beta-oxidation pathway to form aceytl-CoA. Acetyl-CoA can go on to enter the TCA cycle, or it can react with L-carnitine to form L-acetylcarnitine in a reaction catalyzed by Carnitine O-acetyltransferase. This reaction can occur in both directions, and L-acetylcarnitine and CoA can react to form acetyl-CoA and L-carnitine in certain circumstances. Finally, acetyl-CoA in the cytosol can be catalyzed by acetyl-CoA carboxylase 1 to form malonyl-CoA, which inhibits the action of carnitine O-palmitoyltransferase 1, thereby preventing (7Z)-octadec-7-enoylcarnitine from forming and thereby preventing it from being transported into the mitochondria.

Proteins
Carnitine O-palmitoyltransferase 1, liver isoform (CPT1A, P50416); Long-chain fatty acid transport protein 1 (SLC27A1, Q6PCB7); Mitochondrial carnitine/acylcarnitine carrier protein (SLC25A20, O43772); Long-chain-fatty-acid--CoA ligase 1 (ACSL1, P33121); Acetyl-CoA carboxylase 1 (ACACA, Q13085); Malonyl-CoA decarboxylase, mitochondrial (MLYCD, O95822); Carnitine O-palmitoyltransferase 2, mitochondrial (CPT2, P23786); Carnitine O-acetyltransferase (CRAT, P43155); Transporter

Genes in the diagram
SLC22A5

Compounds and other labels in the diagram
Acetyl-CoA; Adenosine monophosphate; Adenosine triphosphate; Biotin; Carbon dioxide; Coenzyme A; Fatty Acids; L-Acetylcarnitine; L-Carnitine; Magnesium; Malonyl-CoA; Manganese; Pyrophosphate

Reactions among these elements
1. Malonyl-CoA => Acetyl-CoA + Carbon dioxide; enzyme: Malonyl-CoA decarboxylase, mitochondrial (MLYCD)
2. Acetyl-CoA + L-Carnitine <=> L-Acetylcarnitine + Coenzyme A; enzyme: Carnitine O-acetyltransferase (CRAT)
3. L-Acetylcarnitine + L-Carnitine => Acetyl-CoA + Coenzyme A; enzyme: Carnitine O-acetyltransferase (CRAT)
4. Acetyl-CoA => Malonyl-CoA; enzyme: Acetyl-CoA carboxylase 1 (ACACA)

References
PMID 1607358, PMID 8584017, PMID 14702039, PMID 12189492, PMID 7892212